5-phospho-alpha-D-ribose 1-diphosphate biosynthesis in Streptomyces mimosae

Class: Metabolic intermediate biosynthesis. Proteins placed by automatic annotation (unreviewed entries).

Sub-pathway: 5-phospho-alpha-D-ribose 1-diphosphate from D-ribose 5-phosphate (route I)
Step 1 of 1: ribose-phosphate diphosphokinase (EC 2.7.6.1). Genes: prs (FH607_017085, A0A5N6A7J3)
  D-ribose 5-phosphate + ATP = 5-phospho-alpha-D-ribose 1-diphosphate + AMP + H(+) [RHEA:15609]
